Organism: Chryseobacterium nematophagum. Proteins placed by automatic annotation (unreviewed entries).

Sub-pathway: phosphatidylethanolamine from CDP-diacylglycerol
Step 2 of 2: phosphatidylserine decarboxylase (EC 4.1.1.65). Genes: psd (D1632_03140, A0A3M7LFL8)
  a 1,2-diacyl-sn-glycero-3-phospho-L-serine + H(+) = a 1,2-diacyl-sn-glycero-3-phosphoethanolamine + CO2 [RHEA:20828]

Pathway: phosphatidylethanolamine biosynthesis (phospholipid metabolism) in Chryseobacterium nematophagum.
